Amino acids and related molecules in Celeribacter marinus IMCC 12053
Subsystem of EMBL GEMs Celeribacter marinus IMCC 12053, a genome-scale metabolic model of Celeribacter marinus IMCC 12053. It holds 5 reactions and 4 genes.
The model file names no subsystems; reactions are grouped by the subsystem or pathway that their identifiers have in BiGG, VMH, KEGG or MetaCyc, so a group may be only a fragment of its pathway.

reaction | equation | compartment | EC | gene rule | PMID
Arginase | L-Arginine + H2O => Urea + L Ornithine | cytosol | 3.5.3.1 | WP_062216274.1 | -
Ornithine carbamoyltransferase | Carbamoyl phosphate + L Ornithine <=> L-Citrulline + H+ + Phosphate | cytosol | 2.1.3.3 | WP_062216369.1 | -
Dihydroxy acid dehydratase  2 3 dihydroxy 3 methylpentanoate | (R)-2,3-Dihydroxy-3-methylpentanoate => H2O + R 2 Oxo 3 methylpentanoate | cytosol | - | WP_062221005.1 | -
Isoleucine dehydrogenase | H2O + L-Isoleucine + NAD+ <=> H+ + NADH + Ammonium + R 2 Oxo 3 methylpentanoate | cytosol | 1.4.1.20, 1.4.1.9 | - | -
Histidinol phosphate transaminase | L-Glutamate + 3-(Imidazol-4-yl)-2-oxopropyl phosphate => 2-Oxoglutarate + H+ + L-Histidinol phosphate | cytosol | 2.6.1.9 | WP_062216503.1 | -